RNA polymerase in Aliiglaciecola LCG003

Genome GCF_030316135.1 (Gammaproteobacteria); 8 of 16 orthologous groups present.

- RpoA, DNA-directed RNA polymerase, alpha subunit/40 kD subunit (COG0202): QR722_RS03775 (WP_286285413.1, 329 aa)
- RpoB, DNA-directed RNA polymerase, beta subunit/140 kD subunit (COG0085): QR722_RS02095 (WP_286287528.1, 1344 aa)
- RpoC, DNA-directed RNA polymerase, beta' subunit/160 kD subunit (COG0086): QR722_RS02100 (WP_286285104.1, 1393 aa)
- RpoD, DNA-directed RNA polymerase, sigma subunit (sigma70/sigma32) (COG0568): QR722_RS15790 (WP_286283893.1, 609 aa), QR722_RS17215 (WP_286284195.1, 327 aa), QR722_RS17660 (WP_286284287.1, 284 aa)
- RpoE, DNA-directed RNA polymerase specialized sigma subunit, sigma24 family (COG1595): QR722_RS01630 (WP_286287505.1, 184 aa), QR722_RS01670 (WP_286287507.1, 190 aa), QR722_RS05455 (WP_286286008.1, 192 aa), QR722_RS06165 (WP_286286253.1, 185 aa), QR722_RS07155 (WP_286286623.1, 199 aa), QR722_RS13820 (WP_286283482.1, 204 aa), QR722_RS14975 (WP_286283731.1, 180 aa), QR722_RS16440 (WP_286284028.1, 159 aa), QR722_RS18875 (WP_286284550.1, 167 aa)
- RpoN, DNA-directed RNA polymerase specialized sigma subunit, sigma54 homolog (COG1508): QR722_RS16225 (WP_286283987.1, 491 aa)
- RpoZ, DNA-directed RNA polymerase, subunit K/omega (COG1758): QR722_RS00665 (WP_286284830.1, 89 aa)
- FliA, DNA-directed RNA polymerase specialized sigma subunit (COG1191): QR722_RS13755 (WP_286283468.1, 244 aa)
Not found in this genome: RpoE (COG3343), RpoEps (COG5503), RpoF (COG1460), RPB5 (COG2012), RPB7 (COG1095), RPB9 (COG1594), RPB11 (COG1761), RPC10 (COG1996)
